# Riboflavin metabolism - Staphylococcus muscae
KEGG pathway smus00740
Organism: Staphylococcus muscae (Prokaryotes > Bacteria > Bacilli > Staphylococcus)
Derived from the reference map by orthology, which does not show that the pathway is active here.
Only part of this genome's gene assignments is listed here.
Class: Metabolism > Metabolism of cofactors and vitamins

## Riboflavin biosynthesis, plants and bacteria, GTP => riboflavin/FMN/FAD (module M00125, complete in this genome)
(1) GTP => 2,5-Diamino-6-(5-phospho-D-ribosylamino)pyrimidin-4(3H)-one. GTP + 4 H2O <=> Formate + 2,5-Diamino-6-(5-phospho-D-ribosylamino)pyrimidin-4(3H)-one + 2 Orthophosphate (R00425, EC 3.5.4.25). Catalysed by 3,4-dihydroxy 2-butanone 4-phosphate synthase / GTP cyclohydrolase II: C7J88_03505.
(2) 2,5-Diamino-6-(5-phospho-D-ribosylamino)pyrimidin-4(3H)-one => 5-Amino-6-(5'-phosphoribosylamino)uracil. 2,5-Diamino-6-(5-phospho-D-ribosylamino)pyrimidin-4(3H)-one + H2O <=> 5-Amino-6-(5'-phosphoribosylamino)uracil + Ammonia (R03459, EC 3.5.4.26). Catalysed by diaminohydroxyphosphoribosylaminopyrimidine deaminase / 5-amino-6-(5-phosphoribosylamino)uracil reductase: ribD (C7J88_03515).
(3) 5-Amino-6-(5'-phosphoribosylamino)uracil => 5-Amino-6-(5'-phospho-D-ribitylamino)uracil. 5-Amino-6-(5'-phospho-D-ribitylamino)uracil + NADP+ <=> 5-Amino-6-(5'-phosphoribosylamino)uracil + NADPH + H+ (R03458, EC 1.1.1.193). Catalysed by diaminohydroxyphosphoribosylaminopyrimidine deaminase / 5-amino-6-(5-phosphoribosylamino)uracil reductase: ribD.
(4) 5-Amino-6-(5'-phospho-D-ribitylamino)uracil => 5-Amino-6-(1-D-ribitylamino)uracil. 5-Amino-6-(5'-phospho-D-ribitylamino)uracil + H2O <=> 5-Amino-6-(1-D-ribitylamino)uracil + Orthophosphate (R07280, EC 3.1.3.104). Catalysed by 5-amino-6-(5-phospho-D-ribitylamino)uracil phosphatase: C7J88_10130.
(5) New starting compound: D-Ribulose 5-phosphate => L-3,4-Dihydroxybutan-2-one 4-phosphate. D-Ribulose 5-phosphate <=> L-3,4-Dihydroxybutan-2-one 4-phosphate + Formate (R07281, EC 4.1.99.12). Catalysed by 3,4-dihydroxy 2-butanone 4-phosphate synthase / GTP cyclohydrolase II: C7J88_03505.
(6) 5-Amino-6-(1-D-ribitylamino)uracil + L-3,4-Dihydroxybutan-2-one 4-phosphate => 6,7-Dimethyl-8-(D-ribityl)lumazine. 5-Amino-6-(1-D-ribitylamino)uracil + L-3,4-Dihydroxybutan-2-one 4-phosphate <=> 6,7-Dimethyl-8-(D-ribityl)lumazine + 2 H2O + Orthophosphate (R04457, EC 2.5.1.78). Catalysed by 6,7-dimethyl-8-ribityllumazine synthase: C7J88_03500.
(7) 6,7-Dimethyl-8-(D-ribityl)lumazine => Riboflavin. 2 6,7-Dimethyl-8-(D-ribityl)lumazine <=> Riboflavin + 5-Amino-6-(1-D-ribitylamino)uracil (R00066, EC 2.5.1.9). Catalysed by riboflavin synthase: C7J88_03510.
(8) Riboflavin => FMN. ATP + Riboflavin <=> ADP + FMN (R00549, EC 2.7.1.26). Catalysed by riboflavin kinase / FMN adenylyltransferase: C7J88_01235.
(9) FMN => FAD. ATP + FMN <=> Diphosphate + FAD (R00161, EC 2.7.7.2). Catalysed by riboflavin kinase / FMN adenylyltransferase: C7J88_01235.

## Further reactions
* FMN => Reduced FMN. Reduced FMN + NADP+ <=> FMN + NADPH + H+ (R05706, EC 1.5.1.38). Catalysed by FMN reductase (NADPH): C7J88_06995.
* Dimethylallyl diphosphate => Dimethylallyl phosphate. Dimethylallyl diphosphate + H2O <=> Dimethylallyl phosphate + Orthophosphate (R12896, EC 3.6.1.-). Catalysed by ADP-ribose diphosphatase: C7J88_02490.
* Prenol => Dimethylallyl phosphate. Prenol + ATP <=> Dimethylallyl phosphate + ADP (R12897, EC 2.7.1.-). Catalysed by hydroxyethylthiazole kinase: C7J88_04730.

## Modules complete in this genome
* Riboflavin biosynthesis, plants and bacteria, GTP => riboflavin/FMN/FAD (M00125)
